Organism: Acer truncatum
Source: MapMan bin assignment (PLAZA 5.0)

Type-I flavone synthase (1):
Atru.chr12.2456

Type-II flavone synthase (1):
Atru.chr13.2623

MapMan bin: Secondary metabolism > phenolics > flavonoid biosynthesis > flavones
Identifier: 9.2.2.4
Parent bin: Secondary metabolism > phenolics > flavonoid biosynthesis
Child terms with annotated genes: Secondary metabolism > phenolics > flavonoid biosynthesis > flavones > type-I flavone synthase (1); Secondary metabolism > phenolics > flavonoid biosynthesis > flavones > type-II flavone synthase (1)
